A KEGG organism pathway
Organism: Methylovorus sp. MP688 (Prokaryotes > Bacteria > Betaproteobacteria > Methylovorus)
Genes are placed on KEGG's reference pathway by orthology. The organism may not use every step.

Reactions:
* L-Leucine <=> 4-Methyl-2-oxopentanoate. L-Leucine + 2-Oxoglutarate <=> 4-Methyl-2-oxopentanoate + L-Glutamate (R01090, EC 2.6.1.42). Catalysed by branched-chain amino acid aminotransferase: MPQ_2095.
* Enzyme N6-(dihydrolipoyl)lysine => Enzyme N6-(lipoyl)lysine. Enzyme N6-(dihydrolipoyl)lysine + NAD+ <=> Enzyme N6-(lipoyl)lysine + NADH + H+ (R07618, EC 1.8.1.4). Catalysed by dihydrolipoyl dehydrogenase: lpd (MPQ_0690).
* L-Valine <=> 3-Methyl-2-oxobutanoic acid. L-Valine + 2-Oxoglutarate <=> 3-Methyl-2-oxobutanoic acid + L-Glutamate (R01214, EC 2.6.1.42). Catalysed by branched-chain amino acid aminotransferase: MPQ_2095.
* L-Isoleucine <=> (S)-3-Methyl-2-oxopentanoic acid. L-Isoleucine + 2-Oxoglutarate <=> (S)-3-Methyl-2-oxopentanoic acid + L-Glutamate (R02199, EC 2.6.1.42). Catalysed by branched-chain amino acid aminotransferase: MPQ_2095.
* L-3-Aminoisobutanoate <=> (S)-Methylmalonate semialdehyde. L-3-Aminoisobutanoate + 2-Oxoglutarate <=> (S)-Methylmalonate semialdehyde + L-Glutamate (R04188, EC 2.6.1.22). Catalysed by 4-aminobutyrate aminotransferase / (S)-3-amino-2-methylpropionate transaminase / 5-aminovalerate transaminase: gabT (MPQ_1273).

This pathway is Valine, leucine and isoleucine degradation - Methylovorus sp. MP688.
KEGG pathway mep00280
Class: Metabolism > Amino acid metabolism
